MapMan bin: Coenzyme metabolism > iron-sulfur cluster assembly machinery > cytosolic CIA system > transfer phase > assembly factor (CIA1)
Species: Malus domestica
Database: MapMan bin assignment (PLAZA 5.0)
Identifier: 7.11.3.2.1
Parent bin: Coenzyme metabolism > iron-sulfur cluster assembly machinery > cytosolic CIA system > transfer phase

Genes assigned to this bin (2):
- MD12G1035900
- MD14G1022600
